EGFR tyrosine kinase inhibitor resistance - Petaurus breviceps papuanus (sugar glider)
KEGG pathway pbrv01521
Organism: Petaurus breviceps papuanus (sugar glider) (Eukaryotes > Animals > Mammals > other Metatheria)
Genes are placed on KEGG's reference pathway by orthology. The organism may not use every step.
Class: Human Diseases > Drug resistance: antineoplastic

[Interactions and regulation (reference wiring, genes placed by orthology)]
- EGF activates EGFR, the complex of ERBB2 + EGFR and the complex of EGFR + ERBB3.
- The complex of ERBB2 + EGFR activates JAK2/138164896 [JAK1]/138165128 [JAK1], SRC, GAB1, PLCG1/PLCG2 and SHC1 group (SHC1, SHC2, SHC3, SHC4).
- SRC activates STAT3 by phosphorylation.
- JAK2/138164896 [JAK1]/138165128 [JAK1] activates STAT3 by phosphorylation.
- STAT3 binds STAT3.
- GAB1 activates PIK3CB group (PIK3CB, PIK3CD, PIK3CA, PIK3R2, PIK3R1, 138165020 [PIK3R1_2_3], 138165383 [PIK3R1_2_3]).
- PIK3CB group activates Phosphatidylinositol-3,4,5-trisphosphate.
- Phosphatidylinositol-3,4,5-trisphosphate activates AKT3/AKT2/AKT1.
- AKT3/AKT2/AKT1 activates MTOR by phosphorylation.
- AKT3/AKT2/AKT1 inhibits BAD, GSK3B and FOXO3 by phosphorylation.
- FOXO3 induces expression of BCL2L11.
- MTOR activates RPS6KB1/138161665 [RPS6KB]/138161684 [RPS6KB] by phosphorylation.
- MTOR inhibits EIF4EBP1 by phosphorylation.
- RPS6KB1/138161665 [RPS6KB]/138161684 [RPS6KB] activates RPS6.
- EIF4EBP1 inhibits EIF4E1B/EIF4E2/EIF4E.
- SHC1 group activates GRB2.
- GRB2 activates SOS2/SOS1.
- SOS2/SOS1 activates NRAS.
- NRAS activates BRAF/RAF1.
- BRAF/RAF1 activates MAP2K1/MAP2K2 by phosphorylation.
- MAP2K1/MAP2K2 activates MAPK3/MAPK1 by phosphorylation.
- MAPK3/MAPK1 inhibits BCL2L11 by phosphorylation.
- BCL2L11 activates BAX.
- BCL2L11 inhibits BCL2L1 and BCL2.
- BCL2L1 inhibits BAX.
- BCL2 inhibits BAX.
- PLCG1/PLCG2 activates Diacylglycerol.
- Diacylglycerol activates PRKCA/PRKCB/PRKCG.
- PRKCA/PRKCB/PRKCG indirectly activates BRAF/RAF1.
- EGFR activates JAK2/138164896 [JAK1]/138165128 [JAK1], SRC, GAB1, PLCG1/PLCG2 and SHC1 group.
- The complex of EGFR + ERBB3 activates JAK2/138164896 [JAK1]/138165128 [JAK1], SRC, GAB1, PLCG1/PLCG2 and SHC1 group.
- TGFA activates EGFR, the complex of ERBB2 + EGFR and the complex of EGFR + ERBB3.
- Gefitinib (JP19/USAN/INN) inhibits EGFR (this link is lost in the disease state).
- Erlotinib (INN) inhibits EGFR (this link is lost in the disease state).
- NRG2 activates the complex of EGFR + ERBB3 and the complex of ERBB3 + ERBB2.
- The complex of ERBB3 + ERBB2 activates JAK2/138164896 [JAK1]/138165128 [JAK1], SRC, GAB1, PLCG1/PLCG2 and SHC1 group.
- PTEN inhibits Phosphatidylinositol-3,4,5-trisphosphate (this link is lost in the disease state).
- IGF1 activates IGF1R.
- IGF1R activates JAK2/138164896 [JAK1]/138165128 [JAK1], SRC, GAB1, PLCG1/PLCG2 and SHC1 group.
- MET activates ERBB3 by phosphorylation.
- MET activates JAK2/138164896 [JAK1]/138165128 [JAK1], SRC, GAB1, PLCG1/PLCG2 and SHC1 group.
- The complex of MET + ERBB3 activates JAK2/138164896 [JAK1]/138165128 [JAK1], SRC, GAB1, PLCG1/PLCG2 and SHC1 group.
- PDGFA group (PDGFA, PDGFB, PDGFD, PDGFC) activates PDGFRA/PDGFRB.
- PDGFRA/PDGFRB activates JAK2/138164896 [JAK1]/138165128 [JAK1], SRC, GAB1, PLCG1/PLCG2 and SHC1 group.
- KDR activates JAK2/138164896 [JAK1]/138165128 [JAK1], SRC, GAB1, PLCG1/PLCG2 and SHC1 group.
- NF1 inhibits NRAS (this link is lost in the disease state).
- FGF2 activates FGFR2/FGFR3.
- FGFR2/FGFR3 activates JAK2/138164896 [JAK1]/138165128 [JAK1], SRC, GAB1, PLCG1/PLCG2 and SHC1 group.
- GAS6 activates AXL.
- AXL activates JAK2/138164896 [JAK1]/138165128 [JAK1], SRC, GAB1, PLCG1/PLCG2 and SHC1 group.
- IL6 activates IL6R.
- IL6R activates JAK2/138164896 [JAK1]/138165128 [JAK1], SRC, GAB1, PLCG1/PLCG2 and SHC1 group.

[Genes]
- PIK3CB (138142833): phosphatidylinositol-4,5-bisphosphate 3-kinase catalytic subunit alpha/beta/delta [K00922; EC 2.7.1.153]
- PIK3CD (138154225): phosphatidylinositol-4,5-bisphosphate 3-kinase catalytic subunit alpha/beta/delta [K00922; EC 2.7.1.153]
- PIK3CA (138174464): phosphatidylinositol-4,5-bisphosphate 3-kinase catalytic subunit alpha/beta/delta [K00922; EC 2.7.1.153]
- PTEN (138172156): phosphatidylinositol-3,4,5-trisphosphate 3-phosphatase and dual-specificity protein phosphatase PTEN [K01110; EC 3.1.3.16, 3.1.3.48, 3.1.3.67]
- PLCG1 (138142530): phosphatidylinositol phospholipase C, gamma-1 [K01116; EC 3.1.4.11]
- BAD (138144806): Bcl-2-antagonist of cell death [K02158]
- BAX (138173347): apoptosis regulator BAX [K02159]
- BCL2 (138170732): apoptosis regulator Bcl-2 [K02161]
- PIK3R2 (138143450): phosphoinositide-3-kinase regulatory subunit alpha/beta/delta [K02649]
- 138165020: phosphoinositide-3-kinase regulatory subunit alpha/beta/delta [K02649]
- 138165383: phosphoinositide-3-kinase regulatory subunit alpha/beta/delta [K02649]
- PIK3R1 (138167502): phosphoinositide-3-kinase regulatory subunit alpha/beta/delta [K02649]
- PRKCA (138152611): (RefSeq) protein kinase C alpha type isoform X1 [K02677; EC 2.7.11.13]
- RPS6 (138161114): small ribosomal subunit protein eS6 [K02991]
- GSK3B (138147461): (RefSeq) glycogen synthase kinase-3 beta isoform X1 [K03083; EC 2.7.11.26]
- SOS2 (138156847): son of sevenless [K03099]
- SOS1 (138177423): son of sevenless [K03099]
- EIF4E1B (138153451): translation initiation factor 4E [K03259]
- EIF4E2 (138162278): translation initiation factor 4E [K03259]
- EIF4E (138165879): translation initiation factor 4E [K03259]
- EGF (138170775): epidermal growth factor [K04357]
- PDGFA (138158718): platelet-derived growth factor subunit A [K04359]
- EGFR (138157940): (RefSeq) epidermal growth factor receptor [K04361; EC 2.7.10.1]
- PDGFRA (138175015): (RefSeq) platelet-derived growth factor receptor alpha isoform X1 [K04363; EC 2.7.10.1]
- GRB2 (138152519): growth factor receptor-bound protein 2 [K04364]
- BRAF (138160673): (RefSeq) serine\/threonine-protein kinase B-raf isoform X1 [K04365; EC 2.7.11.1]
- RAF1 (138158036): (RefSeq) RAF proto-oncogene serine\/threonine-protein kinase [K04366; EC 2.7.11.1]
- MAP2K1 (138169106): (RefSeq) dual specificity mitogen-activated protein kinase kinase 1 isoform X1 [K04368; EC 2.7.12.2]
- MAP2K2 (138160244): (RefSeq) dual specificity mitogen-activated protein kinase kinase 2 isoform X1 [K04369; EC 2.7.12.2]
- MAPK3 (138142603): (RefSeq) mitogen-activated protein kinase 3 isoform X1 [K04371; EC 2.7.11.24]
- MAPK1 (138171419): (RefSeq) mitogen-activated protein kinase 1 [K04371; EC 2.7.11.24]
- JAK2 (138163233): (RefSeq) tyrosine-protein kinase JAK2 isoform X1 [K04447; EC 2.7.10.2]
- AKT3 (138143237): (RefSeq) RAC-gamma serine\/threonine-protein kinase [K04456; EC 2.7.11.1]
- AKT2 (138154252): (RefSeq) RAC-beta serine\/threonine-protein kinase [K04456; EC 2.7.11.1]
- AKT1 (138173755): (RefSeq) RAC-alpha serine\/threonine-protein kinase isoform X1 [K04456; EC 2.7.11.1]
- BCL2L1 (138150445): Bcl-2-like 1 (apoptosis regulator Bcl-X) [K04570]
- RPS6KB1 (138153771): (RefSeq) ribosomal protein S6 kinase beta-1 isoform X1 [K04688; EC 2.7.11.1]
- 138161665: ribosomal protein S6 kinase beta-2 [K04688; EC 2.7.11.1]
- 138161684: ribosomal protein S6 kinase beta-2 [K04688; EC 2.7.11.1]
- STAT3 (138145962): signal transducer and activator of transcription 3 [K04692]
- IL6R (138153681): interleukin 6 receptor [K05055]
- ERBB2 (138150811): (RefSeq) receptor tyrosine-protein kinase erbB-2 [K05083; EC 2.7.10.1]
- ERBB3 (138154367): (RefSeq) receptor tyrosine-protein kinase erbB-3 isoform X1 [K05084; EC 2.7.10.1]
- IGF1R (138169220): (RefSeq) insulin-like growth factor 1 receptor [K05087; EC 2.7.10.1]
- PDGFRB (138172874): (RefSeq) platelet-derived growth factor receptor beta [K05089; EC 2.7.10.1]
- FGFR2 (138169564): (RefSeq) fibroblast growth factor receptor 2 isoform X1 [K05093; EC 2.7.10.1]
- FGFR3 (138148491): (RefSeq) fibroblast growth factor receptor 3 isoform X1 [K05094; EC 2.7.10.1]
- KDR (138175017): (RefSeq) vascular endothelial growth factor receptor 2 isoform X1 [K05098; EC 2.7.10.1]
- MET (138176289): (RefSeq) hepatocyte growth factor receptor [K05099; EC 2.7.10.1]
- AXL (138154436): (RefSeq) tyrosine-protein kinase receptor UFO isoform X1 [K05115; EC 2.7.10.1]
- IL6 (138161797): interleukin 6 [K05405]
- PDGFD (138155340): platelet derived growth factor C/D [K05450]
- PDGFC (138175195): platelet derived growth factor C/D [K05450]
- NRG2 (138174144): neuregulin 2 [K05456]
- IGF1 (138166749): insulin-like growth factor 1 [K05459]
- GAS6 (138165747): growth arrest-specific 6 [K05464]
- SRC (138142500): (RefSeq) proto-oncogene tyrosine-protein kinase Src isoform X1 [K05704; EC 2.7.10.2]
- PLCG2 (138149213): phosphatidylinositol phospholipase C, gamma-2 [K05859; EC 3.1.4.11]
- SHC1 (138153663): SHC-transforming protein 1 [K06279]
- MTOR (138154328): (RefSeq) serine\/threonine-protein kinase mTOR [K07203; EC 2.7.11.1]
- EIF4EBP1 (138152124): eukaryotic translation initiation factor 4E binding protein 1 [K07205]
- NRAS (138162824): GTPase NRas [K07828]
- NF1 (138162565): neurofibromin 1 [K08052]
- TGFA (138146801): transforming growth factor, alpha [K08774]
- FOXO3 (138152977): forkhead box protein O3 [K09408]
- GAB1 (138175115): GRB2-associated-binding protein 1 [K09593]
- 138164896: tyrosine-protein kinase JAK1-like isoform X1 [K11217; EC 2.7.10.2]
- 138165128: tyrosine-protein kinase JAK1-like [K11217; EC 2.7.10.2]
- BCL2L11 (138151966): Bcl-2-like protein 11 [K16341]
- PDGFB (138173002): platelet-derived growth factor subunit B [K17386]
- SHC2 (138172978): SHC-transforming protein 2 [K17447]
- SHC3 (138160950): SHC-transforming protein 3 [K17448]
- SHC4 (138168967): SHC-transforming protein 4 [K17449]
- FGF2 (138174562): fibroblast growth factor 2 [K18497]
- PRKCB (138175800): (RefSeq) protein kinase C beta type isoform X1 [K19662; EC 2.7.11.13]
- PRKCG (138173391): (RefSeq) protein kinase C gamma type [K19663; EC 2.7.11.13]
